A KEGG organism pathway
Organism: Micromonospora ureilytica DB10_83 (Prokaryotes > Bacteria > Actinomycetota > Micromonosporales)
Derived from the reference map by orthology, which does not show that the pathway is active here.
Only part of this genome's gene assignments is listed here.

## Reactions
- 2-Hydroxyglutarate <=> 2-Hydroxyglutaryl-CoA. Acetyl-CoA + 2-Hydroxyglutarate <=> Acetate + 2-Hydroxyglutaryl-CoA (R04000, EC 2.8.3.12). Catalysed by glutaconate CoA-transferase, subunit A: ACSTAZ_21320.

Name of this pathway: Butanoate metabolism - Micromonospora ureilytica DB10_83
KEGG pathway mue00650
Class: Metabolism > Carbohydrate metabolism
